Carbon fixation in photosynthetic organisms - Limosilactobacillus mucosae
KEGG pathway lmu00710
Organism: Limosilactobacillus mucosae (Prokaryotes > Bacteria > Bacilli > Limosilactobacillus)
Genes are placed on KEGG's reference pathway by orthology. The organism may not use every step.
Class: Metabolism > Energy metabolism

Reductive pentose phosphate cycle (Calvin cycle) (module M00165, partly present)
1. CO2 + D-Ribulose 1,5-bisphosphate => 3-Phospho-D-glycerate. Reaction R00024. No gene is listed for this step.
2. 3-Phospho-D-glycerate => 3-Phospho-D-glyceroyl phosphate. ATP + 3-Phospho-D-glycerate <=> ADP + 3-Phospho-D-glyceroyl phosphate (R01512, EC 2.7.2.3). Catalysed by phosphoglycerate kinase: LBLM1_09115.
3. 3-Phospho-D-glyceroyl phosphate => D-Glyceraldehyde 3-phosphate. D-Glyceraldehyde 3-phosphate + Orthophosphate + NAD+ <=> 3-Phospho-D-glyceroyl phosphate + NADH + H+ (R01061, EC 1.2.1.12). Catalysed by glyceraldehyde 3-phosphate dehydrogenase (phosphorylating): LBLM1_09120.
4. D-Glyceraldehyde 3-phosphate <=> Glycerone phosphate (R01015, EC 5.3.1.1). Catalysed by triosephosphate isomerase (TIM): LBLM1_09110.
5. D-Glyceraldehyde 3-phosphate + Glycerone phosphate => D-Fructose 1,6-bisphosphate. Reaction R01068. No gene is listed for this step.
6. D-Fructose 1,6-bisphosphate => D-Fructose 6-phosphate. Reaction R00762. No gene is listed for this step.
7. D-Fructose 6-phosphate + D-Glyceraldehyde 3-phosphate <=> D-Erythrose 4-phosphate + D-Xylulose 5-phosphate (R01067, EC 2.2.1.1). Catalysed by transketolase: LBLM1_08470.
8. D-Erythrose 4-phosphate + Glycerone phosphate => Sedoheptulose 1,7-bisphosphate. Reaction R01829. No gene is listed for this step.
9. From the product of step 7: D-Erythrose 4-phosphate + D-Fructose 6-phosphate => Sedoheptulose 7-phosphate + D-Glyceraldehyde 3-phosphate. Sedoheptulose 7-phosphate + D-Glyceraldehyde 3-phosphate <=> D-Erythrose 4-phosphate + D-Fructose 6-phosphate (R08575, EC 2.2.1.2). Catalysed by transaldolase: LBLM1_08475.
10. From the product of step 8: Sedoheptulose 1,7-bisphosphate => Sedoheptulose 7-phosphate. Reaction R01845. No gene is listed for this step.
11. Sedoheptulose 7-phosphate + D-Glyceraldehyde 3-phosphate <=> D-Ribose 5-phosphate + D-Xylulose 5-phosphate (R01641, EC 2.2.1.1). Catalysed by transketolase: LBLM1_08470.
12. D-Ribose 5-phosphate <=> D-Ribulose 5-phosphate (R01056, EC 5.3.1.6). Catalysed by ribose 5-phosphate isomerase A: LBLM1_09640.
13. From the product of step 11: D-Xylulose 5-phosphate => D-Ribulose 5-phosphate. D-Ribulose 5-phosphate <=> D-Xylulose 5-phosphate (R01529, EC 5.1.3.1). Catalysed by ribulose-phosphate 3-epimerase: LBLM1_03640.
14. D-Ribulose 5-phosphate => D-Ribulose 1,5-bisphosphate. Reaction R01523. No gene is listed for this step.

Further reactions
Oxaloacetate => Phosphoenolpyruvate. ATP + Oxaloacetate <=> ADP + Phosphoenolpyruvate + CO2 (R00341, EC 4.1.1.49). Catalysed by phosphoenolpyruvate carboxykinase (ATP): LBLM1_03825.
